MapMan bin: RNA processing > RNA modification > tRNA methylation > TRM6-TRM61 tRNA adenosine-methyltransferase complex > component TRM61
Species: Malus domestica
Database: MapMan bin assignment (PLAZA 5.0)
Identifier: 16.5.7.1.1
Parent bin: RNA processing > RNA modification > tRNA methylation > TRM6-TRM61 tRNA adenosine-methyltransferase complex

Genes assigned to this bin (2):
- MD09G1029500
- MD17G1031500
